Transport, Outer Membrane in Nocardia arthritidis NBRC 100137
Subsystem of EMBL GEMs Nocardia arthritidis NBRC 100137, a genome-scale metabolic model of Nocardia arthritidis NBRC 100137. It holds 12 reactions and 2 genes.
The model file names no subsystems; reactions are grouped by the subsystem or pathway that their identifiers have in BiGG, VMH, KEGG or MetaCyc, so a group may be only a fragment of its pathway.

reaction | equation | compartment | EC | gene rule | PMID
2DHGLCNtex: Ketogluconate transport via diffusion  extracellular to periplasm | 2-Dehydro-D-gluconate [extracellular space] <-> 2-Dehydro-D-gluconate [periplasm] | several | - | - | -
3_4DHBZt2: 3,4DHBZt2 | 3,4-Dihydroxybenzoate [extracellular space] <-> 3,4-Dihydroxybenzoate [periplasm] | several | - | - | -
ASO4tex: Arsenate transporter (extracellular to periplasm) | Arsenate [extracellular space] <-> Arsenate [periplasm] | several | - | - | -
CHOLS_ex: CHOLS LPAREN ex RPAREN | Choline sulfate [extracellular space] <-> Choline sulfate [periplasm] | several | - | WP_063050970.1 | -
DADNtex: Deoxyadenosine transport via diffusion (extracellular to periplasm) | Deoxyadenosine [extracellular space] <-> Deoxyadenosine [periplasm] | several | - | - | -
DCYTtex: Deoxycytidine transport via diffusion (extracellular to periplasm) | Deoxycytidine [extracellular space] <-> Deoxycytidine [periplasm] | several | - | - | -
HPAtex: 4-hydroxyphenylacetate transport via diffusion (extracellular to periplasm) | 4-Hydroxyphenylacetate [extracellular space] <-> 4-Hydroxyphenylacetate [periplasm] | several | - | WP_063052680.1 | -
IBTtex: Isobutyrate transport via diffusion (extracellular to periplasm) | Isobutyrate [extracellular space] <-> Isobutyrate [periplasm] | several | - | - | -
INStex: Inosine transport via diffusion (extracellular to periplasm) | Inosine [extracellular space] <-> Inosine [periplasm] | several | - | - | -
PHEMEtiex: Protoheme transport irreversible out via diffusion (periplasm to extracellular) | Protoheme [periplasm] -> Protoheme [extracellular space] | several | - | - | -
P_Xylt1: P Xylt1 | P-methyltoluene [extracellular space] <-> P-methyltoluene [periplasm] | several | - | - | -
URItex: Uridine transport via diffusion (extracellular to periplasm) | Uridine [extracellular space] <-> Uridine [periplasm] | several | - | - | -

Genes: WP_063050970.1, WP_063052680.1